Protein export - Moraxella ovis
KEGG pathway moi03060
Organism: Moraxella ovis (Prokaryotes > Bacteria > other Gammaproteobacteria > Moraxella)
Derived from the reference map by orthology, which does not show that the pathway is active here.
Class: Genetic Information Processing > Folding, sorting and degradation

## Genes
* secY (MOVS_08355): preprotein translocase subunit SecY [K03076]
* MOVS_08835: preprotein translocase subunit SecE [K03073]
* MOVS_09670: preprotein translocase subunit SecG [K03075]
* secD (MOVS_05320): preprotein translocase subunit SecD [K03072]
* MOVS_05315: preprotein translocase subunit SecF [K03074]
* MOVS_05325: preprotein translocase subunit YajC [K03210]
* MOVS_10650: membrane protein insertase [K03217]
* secA (MOVS_09010): preprotein translocase subunit SecA [K03070; EC 7.4.2.8]
* MOVS_03425: preprotein translocase subunit SecB [K03071]
* MOVS_05950: RNA-binding protein [K03106; EC 3.6.5.4]
* MOVS_04690: cell division protein FtsY [K03110]
* MOVS_00535: hypothetical protein [K03116]
* MOVS_00530: hypothetical protein [K03117]
* MOVS_00525: preprotein translocase [K03118]
* MOVS_00725: signal peptidase [K03100; EC 3.4.21.89]
* MOVS_02385: hypothetical protein [K03101; EC 3.4.23.36]
